# DNA damage response > base excision repair (BER) > DNA repair protein (XRCC1)

Organism: Malus domestica
Source: MapMan bin assignment (PLAZA 5.0)

Genes assigned to this bin (1):
- MD17G1197800

Identifier: 14.5.7
Parent bin: DNA damage response > base excision repair (BER)
